Vesicle trafficking > exocytic trafficking > exocytosis regulation > Exocyst-associated SCD complex
Trifolium pratense, MapMan bin assignment (PLAZA 5.0)

Identifier: 22.5.2.1
Parent bin: Vesicle trafficking > exocytic trafficking > exocytosis regulation
Child terms with annotated genes: Vesicle trafficking > exocytic trafficking > exocytosis regulation > Exocyst-associated SCD complex > component SCD1 (1); Vesicle trafficking > exocytic trafficking > exocytosis regulation > Exocyst-associated SCD complex > component SCD2 (2)

Vesicle trafficking > exocytic trafficking > exocytosis regulation > Exocyst-associated SCD complex > component SCD1 (1):
TPR.G32677

Vesicle trafficking > exocytic trafficking > exocytosis regulation > Exocyst-associated SCD complex > component SCD2 (2):
TPR.G21593, TPR.G6935
